Base excision repair - Marinobacter psychrophilus
KEGG pathway mpq03410
Organism: Marinobacter psychrophilus (Prokaryotes > Bacteria > other Gammaproteobacteria > Marinobacter)
Projected from a reference pathway through KEGG orthologs, so not all of it need apply to this organism.
Class: Genetic Information Processing > Replication and repair

Genes
- ABA45_06730: endonuclease III [K10773; EC 3.2.2.-, 4.2.99.18]
- ABA45_12585: uracil-DNA glycosylase [K03648; EC 3.2.2.27]
- ABA45_15335: DNA glycosylase [K03575; EC 3.2.2.31]
- ABA45_17180: 5-hydroxymethyluracil DNA glycosylase [K10563; EC 3.2.2.23, 4.2.99.18]
- ABA45_13555: endoribonuclease SymE [K05522; EC 3.2.2.-, 4.2.99.18]
- ABA45_13550: 3-methyladenine DNA glycosylase [K01247; EC 3.2.2.21]
- ABA45_07370: 3-methyladenine DNA glycosylase [K01246; EC 3.2.2.20]
- ABA45_02830: exodeoxyribonuclease III [K01142; EC 3.1.11.2]
- ABA45_09820: exodeoxyribonuclease III [K01142; EC 3.1.11.2]
- ABA45_02805: DNA polymerase I [K02335; EC 2.7.7.7]
- ABA45_04875: ssDNA exonuclease RecJ [K07462; EC 3.1.-.-]
- ligA (ABA45_08230): NAD-dependent DNA ligase LigA [K01972; EC 6.5.1.2]
